Protein modification > glycosylation > N-linked glycosylation > dolichol-phosphate-linked oligosaccharide precursor assembly
Glycine max, MapMan bin assignment (MapMan store resource 533)

Identifier: 18.1.1.4
Parent bin: Protein modification > glycosylation > N-linked glycosylation
Child terms with annotated genes: Protein modification > glycosylation > N-linked glycosylation > dolichol-phosphate-linked oligosaccharide precursor assembly > UDP-N-acetylglucosamine-phosphate transferase (ALG7) (2); Protein modification > glycosylation > N-linked glycosylation > dolichol-phosphate-linked oligosaccharide precursor assembly > alpha-1,3-glucosyltransferase (ALG8) (2); Protein modification > glycosylation > N-linked glycosylation > dolichol-phosphate-linked oligosaccharide precursor assembly > alpha-1,2 glucosyltransferase (ALG10) (2); Protein modification > glycosylation > N-linked glycosylation > dolichol-phosphate-linked oligosaccharide precursor assembly > flippase (RFT1) (2); Protein modification > glycosylation > N-linked glycosylation > dolichol-phosphate-linked oligosaccharide precursor assembly > ALG13-ALG14 UDP-N-acetylglucosamine transferase heterodimer (8); Protein modification > glycosylation > N-linked glycosylation > dolichol-phosphate-linked oligosaccharide precursor assembly > beta-1,4-mannosyl-transferase (ALG1) (2); Protein modification > glycosylation > N-linked glycosylation > dolichol-phosphate-linked oligosaccharide precursor assembly > alpha-1,3/1,6-mannosyltransferase (ALG2) (2); Protein modification > glycosylation > N-linked glycosylation > dolichol-phosphate-linked oligosaccharide precursor assembly > alpha-1,2-mannosyltransferase (ALG11) (2); Protein modification > glycosylation > N-linked glycosylation > dolichol-phosphate-linked oligosaccharide precursor assembly > alpha-1,6 mannosyltransferase (ALG12) (2); Protein modification > glycosylation > N-linked glycosylation > dolichol-phosphate-linked oligosaccharide precursor assembly > alpha-1,3-mannosyltransferase (ALG3) (2); Protein modification > glycosylation > N-linked glycosylation > dolichol-phosphate-linked oligosaccharide precursor assembly > alpha-1,2-mannosyltransferase (ALG9) (2); Protein modification > glycosylation > N-linked glycosylation > dolichol-phosphate-linked oligosaccharide precursor assembly > alpha-1,3-glucosyltransferase (ALG6) (1)

Protein modification > glycosylation > N-linked glycosylation > dolichol-phosphate-linked oligosaccharide precursor assembly > UDP-N-acetylglucosamine-phosphate transferase (ALG7) (2):
- LOC100789475 (UDP-N-acetylglucosamine--dolichyl-phosphate N-acetylglucosaminephosphotransferase)
- LOC100801463 (UDP-N-acetylglucosamine--dolichyl-phosphate N-acetylglucosaminephosphotransferase-like)

Protein modification > glycosylation > N-linked glycosylation > dolichol-phosphate-linked oligosaccharide precursor assembly > alpha-1,3-glucosyltransferase (ALG8) (2):
- glyma.05g142800
- LOC100802149 (probable dolichyl pyrophosphate Glc1Man9GlcNAc2 alpha-1,3-glucosyltransferase)

Protein modification > glycosylation > N-linked glycosylation > dolichol-phosphate-linked oligosaccharide precursor assembly > alpha-1,2 glucosyltransferase (ALG10) (2):
- LOC100792228 (dol-P-Glc:Glc(2)Man(9)GlcNAc(2)-PP-Dol alpha-1,2-glucosyltransferase)
- LOC100792293 (dol-P-Glc:Glc(2)Man(9)GlcNAc(2)-PP-Dol alpha-1,2-glucosyltransferase)

Protein modification > glycosylation > N-linked glycosylation > dolichol-phosphate-linked oligosaccharide precursor assembly > flippase (RFT1) (2):
- LOC100817452 (protein RFT1 homolog)
- LOC100811128 (protein RFT1 homolog)

Protein modification > glycosylation > N-linked glycosylation > dolichol-phosphate-linked oligosaccharide precursor assembly > ALG13-ALG14 UDP-N-acetylglucosamine transferase heterodimer (8):
- LOC100811229 (UDP-N-acetylglucosamine transferase subunit ALG14 homolog)
- LOC100775914 (UDP-N-acetylglucosamine transferase subunit ALG14 homolog)
- glyma.01g120900
- glyma.01g062700
- LOC100526989 (glycosyltransferase family protein)
- LOC100527305 (uncharacterized LOC100527305)
- LOC100778556 (UDP-N-acetylglucosamine transferase subunit ALG14)
- LOC100810175 (uncharacterized LOC100810175)

Protein modification > glycosylation > N-linked glycosylation > dolichol-phosphate-linked oligosaccharide precursor assembly > beta-1,4-mannosyl-transferase (ALG1) (2):
- LOC100789238 (UDP-glycosyltransferase TURAN)
- LOC100305901 (UDP-glycosyltransferase TURAN-like)

Protein modification > glycosylation > N-linked glycosylation > dolichol-phosphate-linked oligosaccharide precursor assembly > alpha-1,3/1,6-mannosyltransferase (ALG2) (2):
LOC100800839, LOC100809168

Protein modification > glycosylation > N-linked glycosylation > dolichol-phosphate-linked oligosaccharide precursor assembly > alpha-1,2-mannosyltransferase (ALG11) (2):
- LOC100801617 (GDP-Man:Man(3)GlcNAc(2)-PP-Dol alpha-1,2-mannosyltransferase)
- LOC100808662 (GDP-Man:Man(3)GlcNAc(2)-PP-Dol alpha-1,2-mannosyltransferase)

Protein modification > glycosylation > N-linked glycosylation > dolichol-phosphate-linked oligosaccharide precursor assembly > alpha-1,6 mannosyltransferase (ALG12) (2):
- LOC100776070 (dol-P-Man:Man(7)GlcNAc(2)-PP-Dol alpha-1,6-mannosyltransferase)
- LOC100786127 (dol-P-Man:Man(7)GlcNAc(2)-PP-Dol alpha-1,6-mannosyltransferase)

Protein modification > glycosylation > N-linked glycosylation > dolichol-phosphate-linked oligosaccharide precursor assembly > alpha-1,3-mannosyltransferase (ALG3) (2):
- LOC100785253 (dol-P-Man:Man(5)GlcNAc(2)-PP-Dol alpha-1,3-mannosyltransferase)
- LOC100793743 (dol-P-Man:Man(5)GlcNAc(2)-PP-Dol alpha-1,3-mannosyltransferase)

Protein modification > glycosylation > N-linked glycosylation > dolichol-phosphate-linked oligosaccharide precursor assembly > alpha-1,2-mannosyltransferase (ALG9) (2):
LOC100805094, LOC100805971

Protein modification > glycosylation > N-linked glycosylation > dolichol-phosphate-linked oligosaccharide precursor assembly > alpha-1,3-glucosyltransferase (ALG6) (1):
LOC100809881
